Protein ubiquitination in Penicillium camemberti FM 013

Class: Protein modification. Proteins placed by automatic annotation (unreviewed entries).

Other members. Genes: PCAMFM013_S001g000021 (A0A0G4NSJ9), PCAMFM013_S001g000494 (A0A0G4NU88), PCAMFM013_S002g000602 (A0A0G4NX85), PCAMFM013_S002g000957 (A0A0G4NYB5), PCAMFM013_S002g000995 (A0A0G4NYH9), PCAMFM013_S003g000617 (A0A0G4P0J5), PCAMFM013_S004g000135 (A0A0G4P1K1), PCAMFM013_S004g000742 (A0A0G4P389), PCAMFM013_S006g000040 (A0A0G4P5B4), PCAMFM013_S006g000244 (A0A0G4P5Z1), PCAMFM013_S006g000390 (A0A0G4P6B8), PCAMFM013_S013g000205 (A0A0G4PF84), PCAMFM013_S017g000148 (A0A0G4PIC0), PCAMFM013_S030g000011 (A0A0G4PQQ2), PCAMFM013_S032g000001 (A0A0G4PRE0), PCAMFM013_S032g000024 (A0A0G4PS67)
